Agrobacterium fabrum 1D1487
===========================

Carbohydrate-active enzymes of this genome, by CAZy family (locus or protein name [GenBank protein]).
Taxonomy ID: 1176649
Lineage: cellular organisms; Bacteria; Pseudomonadati; Pseudomonadota; Alphaproteobacteria; Hyphomicrobiales; Rhizobiaceae; Rhizobium/Agrobacterium group; Agrobacterium; Agrobacterium tumefaciens complex
Glycoside Hydrolases (GH) in 52 proteins; GlycosylTransferases (GT) in 59 proteins; Polysaccharide Lyases (PL) in 1 proteins; Carbohydrate Esterases (CE) in 4 proteins; Carbohydrate-Binding Modules (CBM) in 7 proteins

GH1 (1): P0252_15810 [WER18290.1]
GH2 (2): P0252_06025 [WER17595.1]; P0252_11025 [WER15943.1]
GH3 (1): P0252_06875 (NagZ) [WER17754.1]
GH4 (2): P0252_14955 [WER18133.1]; P0252_14980 [WER18138.1]
GH8 (1): P0252_21555 [WER19365.1]
GH10 (1): P0252_10055 (UppI) [WER15768.1]
GH13 (4): P0252_26135 (GtfA) [WER20372.1]; P0252_01395 [WER16723.1]; P0252_09700 [WER15705.1]; P0252_18590 (AmyA) [WER18803.1]
GH15 (1): P0252_14125 [WER17973.1]
GH16 (2): P0252_20310 [WER19126.1]; P0252_17905 [WER18680.1]
GH19 (1): P0252_03180 [WER17064.1]
GH20 (1): P0252_11130 [WER15962.1]
GH23 (4): P0252_03550 [WER17131.1]; P0252_08810 [WER15538.1]; P0252_22590 [WER19712.1]; P0252_08835 [WER15542.1]
GH25 (2): P0252_08850 [WER15545.1]; P0252_13405 [WER16386.1]
GH26 (1): P0252_21530 [WER19360.1]
GH28 (2): P0252_15450 [WER18221.1]; P0252_22410 [WER19528.1]
GH31 (1): P0252_21655 [WER19385.1]
GH32 (1): P0252_03135 [WER17056.1]
GH33 (1): P0252_23415 [WER20012.1]
GH51 (1): P0252_22535 [WER19553.1]
GH102 (1): P0252_12345 [WER16196.1]
GH103 (4): P0252_19255 [WER18925.1]; P0252_10630 [WER15873.1]; P0252_08855 [WER15546.1]; P0252_12735 [WER16266.1]
GH105 (2): P0252_22415 [WER19529.1]; P0252_15445 [WER18220.1]
GH140 (1): P0252_14245 [WER17993.1]
GH144 (1): P0252_22780 (fragment) [WER19600.1]
GH154 (1): P0252_22515 [WER19549.1]
GHnc (7): P0252_26270 [WER20219.1]; P0252_23825 [WER20076.1]; P0252_20370 [WER19136.1]; P0252_01285 [WER17914.1]; P0252_14340 [WER18012.1]; P0252_10445 [WER15841.1]; P0252_03275 [WER17080.1]
GT1 (2): P0252_11100 [WER15956.1]; P0252_11110 [WER15958.1]
GT2 (17): P0252_17920 [WER18683.1]; P0252_09340 [WER15635.1]; P0252_00820 [WER16622.1]; P0252_17880 [WER18675.1]; P0252_17915 [WER18682.1]; P0252_21520 [WER19358.1]; P0252_22770 [WER19598.1]; P0252_14265 [WER17997.1]; P0252_15230 [WER18183.1]; P0252_17890 [WER18677.1]; P0252_15225 [WER18182.1]; P0252_23510 [WER20026.1]; P0252_10065 (UppJ) [WER15770.1]; P0252_17925 [WER18684.1]; P0252_15210 [WER18179.1]; P0252_21545 (BcsA) [WER19363.1]; P0252_10060 (UppH) [WER15769.1]
GT2+GT4 (1): P0252_15215 [WER18180.1]
GT4 (15): P0252_04600 (UppD) [WER17327.1]; P0252_01715 [WER16785.1]; P0252_09170 [WER15605.1]; P0252_09710 [WER15706.1]; P0252_14215 [WER17987.1]; P0252_20335 [WER19129.1]; P0252_14210 [WER19653.1]; P0252_20330 [WER19128.1]; P0252_14220 [WER17988.1]; P0252_20390 [WER19140.1]; P0252_11105 [WER15957.1]; P0252_14250 [WER17994.1]; P0252_20340 [WER19130.1]; P0252_21725 [WER19398.1]; P0252_20375 [WER19137.1]
GT5 (2): P0252_24410 (GlgA) [WER19728.1]; P0252_17810 (GlgA) [WER18662.1]
GT19 (1): P0252_05340 (LpxB) [WER17463.1]
GT21 (1): P0252_07345 [WER15265.1]
GT25 (2): P0252_07310 [WER15258.1]; P0252_08545 [WER15492.1]
GT26 (1): P0252_10075 (UppL) [WER17859.1]
GT28 (1): P0252_08720 (MurG) [WER15524.1]
GT30 (1): P0252_01895 (WaaA) [WER16821.1]
GT32 (1): P0252_02620 [WER16955.1]
GT35 (1): P0252_17795 [WER18659.1]
GT41 (1): P0252_18295 [WER18752.1]
GT51 (5): P0252_05115 [WER17421.1]; P0252_03065 [WER17043.1]; P0252_11740 (MtgA) [WER16081.1]; P0252_19690 (PbpC) [WER19008.1]; P0252_12795 [WER16276.1]
GT84+GH189+GH94 (1): P0252_11790 [WER16091.1]
GT119 (1): P0252_08725 (FtsW) [WER15525.1]
GT121 (1): P0252_00840 (UppY) [WER16623.1]
GTnc (3): P0252_01360 (fragment) [WER16716.1]; P0252_17910 [WER18681.1]; P0252_02030 [WER16847.1]
PL15 (1): P0252_22930 [WER19629.1]
CE4 (2): P0252_10300 [WER15813.1]; P0252_09865 (PuuE) [WER15735.1]
CE9 (1): P0252_11185 (NagA) [WER15973.1]
CE11 (1): P0252_08675 (LpxC) [WER15517.1]
CBM48+GH13 (3): P0252_17820 (GlgX) [WER18664.1]; P0252_17800 (GlgB) [WER18660.1]; P0252_24405 (TreZ) [WER19727.1]
CBM50 (2): P0252_19295 [WER18933.1]; P0252_03755 [WER17172.1]
CBM50+CBM50 (1): P0252_06830 [WER17745.1]
CBM66+CBM66 (1): P0252_16155 [WER18357.1]